Galactose metabolism in Vibrio vulnificus

Class: Carbohydrate metabolism. Proteins placed by automatic annotation (unreviewed entries).

Member: UDP-glucose 4-epimerase (EC 5.1.3.2). Genes: galE (B0LF78)
  UDP-alpha-D-glucose = UDP-alpha-D-galactose [RHEA:22168]
